Riboflavin metabolism in uncultured Clostridiales bacterium RUG798 (metagenomic species pangenome msp_0682)
Subsystem of Gut microbiome atlas model msp_0682, a genome-scale metabolic model of uncultured Clostridiales bacterium RUG798 (metagenomic species pangenome msp_0682). It holds 4 reactions.
The model file names no subsystems; reactions are grouped by the subsystem or pathway that their identifiers have in BiGG, VMH, KEGG or MetaCyc, so a group may be only a fragment of its pathway.

1. pyrimidine phosphatase (rxn05039), EC 3.1.3.-
   H2O + 5-Amino-6--5-phosphoribitylaminouracil => Phosphate + H+ + 4--1-D-Ribitylamino-5-aminouracil  (cytosol)

2. ATP:FMN adenylyltransferase (rxn00122), EC 2.7.7.2
   ATP + FMN => PPi + FAD  (cytosol)

3. Riboflavin-5-phosphate phosphohydrolase (acid optimum) (rxn00391), EC 3.1.3.2
   H2O + FMN => Phosphate + H+ + Riboflavin  (cytosol)

4. ATP:riboflavin 5'-phosphotransferase (rxn00392), EC 2.7.1.26
   ATP + Riboflavin => ADP + FMN  (cytosol)